Protein translocation > nucleus > nucleocytoplasmic transport > RAN GTPase cycle > RanGDP-specific nuclear import factor (NTF2)
Cucumis sativus, MapMan bin assignment (MapMan store resource 536)

Identifier: 23.5.2.3.4
Parent bin: Protein translocation > nucleus > nucleocytoplasmic transport > RAN GTPase cycle

Genes assigned to this bin (2):
- csav3_1g011010
- csav3_4g003040
